# Pdcd6ip
Organism: Rattus norvegicus (translated from human by orthology)
Evidence: text mining, prediction, high-throughput screens or automatic expansion of pathway diagrams; not curated as such by hand
Identifier: Q9QZA2
Protein name: Programmed cell death 6-interacting protein

Text-mined or predicted regulation:
Transcription factors without a cited paper, each regulates transcription of Pdcd6ip: A0A8I5ZMQ8 [ARACNe-GTEx, PAZAR, DoRothEA confidence D]; A6IHU9, E2f4, Egr1, Ets1, Fos, Foxa1, Gata2, Gata3, Hnf4a, Prdm14, Tal1, Tfap2c, Tp53, Zfp263 [PAZAR, DoRothEA confidence D]; A6IXY6, Hinfp, Klf5, Zeb2, Znf24 [ReMap, DoRothEA confidence D]; Esr1 [JASPAR, PAZAR, DoRothEA confidence C]; Esr2 [JASPAR, ReMap, DoRothEA confidence C]; Max, Nrf1 [ENCODE-proximal]; Mitf [HOCOMOCO, PAZAR, DoRothEA confidence C]